A KEGG organism pathway
Organism: Borrelia maritima (Prokaryotes > Bacteria > Spirochaetota > Borreliella)
The steps and any description are KEGG's general ones. This genome's genes are matched to them by orthology.
Only part of this genome's gene assignments is listed here.

[Genes]
* xth (DB723_02645): exodeoxyribonuclease III [K01142; EC 3.1.11.2]
* ligA (DB723_02745): DNA ligase (NAD+) [K01972; EC 6.5.1.2]
* polA (DB723_02725): DNA polymerase I [K02335; EC 2.7.7.7]
* recJ (DB723_01250): single-stranded-DNA-specific exonuclease [K07462; EC 3.1.-.-]
* DB723_00065: hypothetical protein [K21929; EC 3.2.2.27]

This pathway is Base excision repair - Borrelia maritima.
KEGG pathway bmat03410
Class: Genetic Information Processing > Replication and repair
